Organism: Drosophila mauritiana. Proteins placed by automatic annotation (unreviewed entries).

Member: carnitine O-palmitoyltransferase (EC 2.3.1.21). Genes: LOC117137751 (A0A6P8JGA8)
  (R)-carnitine + hexadecanoyl-CoA = O-hexadecanoyl-(R)-carnitine + CoA [RHEA:12661]
Member: enoyl-CoA hydratase (EC 4.2.1.17); 3-hydroxyacyl-CoA dehydrogenase (EC 1.1.1.35); long-chain-3-hydroxyacyl-CoA dehydrogenase (EC 1.1.1.211). Genes: LOC117136654 (A0A6P8JD73)
  a (3S)-3-hydroxyacyl-CoA = a (2E)-enoyl-CoA + H2O [RHEA:16105]
  a (3S)-3-hydroxyacyl-CoA + NAD(+) = a 3-oxoacyl-CoA + NADH + H(+) [RHEA:22432]
  a 4-saturated-(3S)-3-hydroxyacyl-CoA = a (3E)-enoyl-CoA + H2O [RHEA:20724]
  (3S)-hydroxyhexadecanoyl-CoA + NAD(+) = 3-oxohexadecanoyl-CoA + NADH + H(+) [RHEA:31159]
  (3S)-hydroxydecanoyl-CoA + NAD(+) = 3-oxodecanoyl-CoA + NADH + H(+) [RHEA:31187]
  (3S)-hydroxyhexadecanoyl-CoA = (2E)-hexadecenoyl-CoA + H2O [RHEA:31163]
  (3S)-hydroxyoctanoyl-CoA + NAD(+) = 3-oxooctanoyl-CoA + NADH + H(+) [RHEA:31195]
  (3S)-hydroxyoctanoyl-CoA = (2E)-octenoyl-CoA + H2O [RHEA:31199]
  (3S)-3-hydroxydodecanoyl-CoA = (2E)-dodecenoyl-CoA + H2O [RHEA:31075]
  (3S)-hydroxytetradecanoyl-CoA + NAD(+) = 3-oxotetradecanoyl-CoA + NADH + H(+) [RHEA:31167]
  (3S)-3-hydroxydodecanoyl-CoA + NAD(+) = 3-oxododecanoyl-CoA + NADH + H(+) [RHEA:31179]
  1'-[1,2-di-(9Z,12Z-octadecadienoyl)-sn-glycero-3-phospho]-3'-[1-(9Z,12Z-octadecadienoyl)-sn-glycero-3-phospho]-glycerol + hexadecanoyl-CoA = 1'-[1,2-di-(9Z,12Z-octadecadienoyl)-sn-glycero-3-phospho]-3'-[1-(9Z,12Z-octadecadienoyl)-2-hexadecanoyl-sn-glycero-3-phospho]-glycerol + CoA [RHEA:43680]
  1'-[1,2-di-(9Z,12Z-octadecadienoyl)-sn-glycero-3-phospho]-3'-[1-(9Z,12Z-octadecadienoyl)-sn-glycero-3-phospho]-glycerol + (9Z)-octadecenoyl-CoA = 1'-[1,2-di-(9Z,12Z-octadecadienoyl)-sn-glycero-3-phospho]-3'-[1-(9Z,12Z-octadecadienoyl)-2-(9Z-octadecenoyl)-sn-glycero-3-phospho]-glycerol + CoA [RHEA:43676]
  1'-[1,2-di-(9Z,12Z-octadecadienoyl)-sn-glycero-3-phospho]-3'-[1-(9Z,12Z-octadecadienoyl)-sn-glycero-3-phospho]-glycerol + (9Z,12Z)-octadecadienoyl-CoA = 1',3'-bis-[1,2-di-(9Z,12Z-octadecadienoyl)-sn-glycero-3-phospho]-glycerol + CoA [RHEA:43672]
  a long-chain (3S)-3-hydroxy fatty acyl-CoA + NAD(+) = a long-chain 3-oxo-fatty acyl-CoA + NADH + H(+) [RHEA:52656]
Member. Genes: LOC117140844 (A0A6P8K671)
  4,8-dimethylnonanoyl-CoA + (R)-carnitine = O-4,8-dimethylnonanoyl-(R)-carnitine + CoA [RHEA:44860]
Member. Genes: LOC117148502 (A0A6P8KP59)
  (3E,5Z,8Z,11Z,14Z)-eicosapentaenoyl-CoA = (2E,4E,8Z,11Z,14Z)-eicosapentaenoyl-CoA [RHEA:45224]
  (3E,5Z)-octadienoyl-CoA = (2E,4E)-octadienoyl-CoA [RHEA:45244]
Other members. Genes: LOC117148633 (A0A6P8KPP3)

Pathway: fatty acid beta-oxidation (lipid metabolism) in Drosophila mauritiana.
